# Clade-specific metabolism > Brassicaceae

Organism: Magnolia biondii
Source: MapMan bin assignment (PLAZA 5.0)

Clade-specific metabolism > Brassicaceae > glucosinolate biosynthesis (14):
- MBI06_g04306_MAGBIO
- MBI07_g21060_MAGBIO
- MBI16_g30312_MAGBIO
- MBI01_g36035_MAGBIO
- MBI17_g10312_MAGBIO
- MBI06_g28830_MAGBIO
- MBI15_g01592_MAGBIO
- MBI14_g16423_MAGBIO
- MBI15_g27671_MAGBIO
- MBI01_g18817_MAGBIO
- MBI03_g22801_MAGBIO
- MBI16_g27896_MAGBIO
- MBI02_g44629_MAGBIO
- MBI17_g44286_MAGBIO

Clade-specific metabolism > Brassicaceae > glucosinolate degradation (2):
- MBI17_g11951_MAGBIO
- MBI17_g34508_MAGBIO

Identifier: 30.1
Parent bin: Clade-specific metabolism
Child terms with annotated genes: Clade-specific metabolism > Brassicaceae > glucosinolate biosynthesis (14); Clade-specific metabolism > Brassicaceae > glucosinolate degradation (2)
